Isopentenyl diphosphate biosynthesis via DXP pathway in Microlunatus parietis

Class: Isoprenoid biosynthesis. Proteins placed by automatic annotation (unreviewed entries).

Sub-pathway: isopentenyl diphosphate from 1-deoxy-D-xylulose 5-phosphate
Step 1 of 6: 1-deoxy-D-xylulose-5-phosphate reductoisomerase (EC 1.1.1.267). Genes: dxr (BKA15_005609, A0A7Y9LEV0)
  2-C-methyl-D-erythritol 4-phosphate + NADP(+) = 1-deoxy-D-xylulose 5-phosphate + NADPH + H(+) [RHEA:13717]
Step 3 of 6: 4-(cytidine 5'-diphospho)-2-C-methyl-D-erythritol kinase (EC 2.7.1.148). Genes: ispE (BKA15_001887, A0A7Y9LB84)
  4-CDP-2-C-methyl-D-erythritol + ATP = 4-CDP-2-C-methyl-D-erythritol 2-phosphate + ADP + H(+) [RHEA:18437]
Step 4 of 6: 2-C-methyl-D-erythritol 2,4-cyclodiphosphate synthase (EC 4.6.1.12). Genes: ispF (BKA15_004631, A0A7Y9IAM4), ispF (BKA15_001965, A0A7Y9LC91)
  4-CDP-2-C-methyl-D-erythritol 2-phosphate = 2-C-methyl-D-erythritol 2,4-cyclic diphosphate + CMP [RHEA:23864]
Step 5 of 6: (E)-4-hydroxy-3-methylbut-2-enyl-diphosphate synthase (flavodoxin) (EC 1.17.7.3). Genes: ispG (BKA15_005611, A0A7Y9LDU4)
  (2E)-4-hydroxy-3-methylbut-2-enyl diphosphate + oxidized [flavodoxin] + H2O + 2 H(+) = 2-C-methyl-D-erythritol 2,4-cyclic diphosphate + reduced [flavodoxin] [RHEA:43604]
Step 6 of 6: 4-hydroxy-3-methylbut-2-enyl diphosphate reductase (EC 1.17.7.4). Genes: ispH (BKA15_001665, A0A7Y9LBZ8)
  isopentenyl diphosphate + 2 oxidized [2Fe-2S]-[ferredoxin] + H2O = (2E)-4-hydroxy-3-methylbut-2-enyl diphosphate + 2 reduced [2Fe-2S]-[ferredoxin] + 2 H(+) [RHEA:24488]
  dimethylallyl diphosphate + 2 oxidized [2Fe-2S]-[ferredoxin] + H2O = (2E)-4-hydroxy-3-methylbut-2-enyl diphosphate + 2 reduced [2Fe-2S]-[ferredoxin] + 2 H(+) [RHEA:24825]
